Gut microbiome atlas model msp_0102: Glyoxylate and dicarboxylate metabolism
Organism: unclassified Bacteroides (metagenomic species pangenome msp_0102)
11 reactions.
The model file names no subsystems; reactions are grouped by the subsystem or pathway that their identifiers have in BiGG, VMH, KEGG or MetaCyc, so a group may be only a fragment of its pathway.

1. (R,R)-Tartrate hydro-lyase, EC 4.2.1.32, 4.2.1.81
   Tartrate → H2O + Oxaloacetate  (cytosol)

2. 4-Hydroxy-2-oxoglutarate glyoxylate-lyase, EC 4.1.3.16, 4.1.1.3, 4.1.2.14
   4-Hydroxy-2-oxoglutarate → Pyruvate + Glyoxalate  (cytosol)

3. Glycolate:NAD+ oxidoreductase, EC 1.1.1.26, 1.1.1.29
   NADH + Glyoxalate + H+ → NAD + Glycolate  (cytosol)

4. (S)-2-Hydroxy-acid:oxygen 2-oxidoreductase, EC 1.1.3.15
   O2 + Glycolate → H2O2 + Glyoxalate  (cytosol)

5. 10-Formyltetrahydrofolate amidohydrolase, EC 3.5.1.10
   H2O + 10-Formyltetrahydrofolate → Formate + H+ + Tetrahydrofolate  (cytosol)

6. Formate:NAD+ oxidoreductase, EC 1.2.1.2
   NAD + Formate → NADH + CO2  (cytosol)

7. glycine synthase, EC 2.1.2.10
   NAD + Glycine + Tetrahydrofolate ⇌ NADH + CO2 + NH3 + 5-10-Methylenetetrahydrofolate  (cytosol)

8. 2-Phosphoglycolate phosphohydrolase, EC 3.1.3.18
   H2O + 2-Phosphoglycolate → Phosphate + H+ + Glycolate  (cytosol)

9. Glycol:NAD+ oxidoreductase, EC 1.1.1.77
   NAD + 1,2-Ethanediol ⇌ NADH + H+ + Glycolaldehyde  (cytosol)

10. glycolaldehyde:NAD+ oxidoreductase, EC 1.2.1.21
   H2O + NAD + Glycolaldehyde → NADH + 2 H+ + Glycolate  (cytosol)

11. L-Glutamate:ferredoxin oxidoreductase (transaminating), EC 1.4.7.1
   2-Oxoglutarate + L-Glutamine + 2 H+ + 2 Reducedferredoxin → 2 L-Glutamate + 2 Oxidizedferredoxin  (cytosol)